One subsystem of ecMitoYeast (mitoYeast-GEM), a genome-scale metabolic model of Saccharomyces cerevisiae S288C: 34 reactions and 16 genes.

1. acetylglutamate kinase (No1)
   ATP + N-acetyl-L-glutamate + 3.6075e-05 holo_prot_Q01217 → ADP + N-acetyl-L-gamma-glutamyl phosphate  (mitochondrion)
   Genes: ARG56 [YER069W]

2. N-acetyl-g-glutamyl-phosphate reductase (No1)
   H+ + N-acetyl-L-gamma-glutamyl phosphate + NADPH + 3.6075e-05 holo_prot_Q01217 → 2-acetamido-5-oxopentanoate + NADP(+) + phosphate  (mitochondrion)
   Genes: ARG56 [YER069W]

3. acteylornithine transaminase (No1)
   2-acetamido-5-oxopentanoate + L-glutamate + 0.00017921 holo_prot_P18544 → 2-oxoglutarate + N(2)-acetyl-L-ornithine  (mitochondrion)
   Genes: ARG8 [YOL140W]

4. L-alanine transaminase (No1)
   2-oxoglutarate + L-alanine + 4.5612e-05 holo_prot_P52893 → L-glutamate + pyruvate  (mitochondrion)
   Genes: ALT1 [YLR089C]

5. aspartate transaminase (No1)
   L-glutamate + oxaloacetate + 4.8393e-07 holo_prot_Q01802 → 2-oxoglutarate + L-aspartate  (mitochondrion)
   Genes: AAT1 [YKL106W]

6. L-erythro-4-hydroxyglutamate:2-oxoglutarate aminotransferase (No1)
   2-oxoglutarate + erythro-4-hydroxy-L-glutamic acid + 8.6266e-07 holo_prot_Q01802 → 4-hydroxy-2-oxoglutarate + L-glutamate  (mitochondrion)
   Genes: AAT1 [YKL106W]

7. N-acteylglutamate synthase (arm)
   acetyl-CoA + L-glutamate → pmet_r_0761  (mitochondrion)
   Genes: ARG2 [YJL071W] or ARG7 [YMR062C]

8. N-acteylglutamate synthase (No1)
   0.0012626 holo_prot_P40360 + pmet_r_0761 → coenzyme A + H+ + N-acetyl-L-glutamate  (mitochondrion)
   Genes: ARG2 [YJL071W]

9. N-acteylglutamate synthase (reversible) (arm)
   coenzyme A + H+ + N-acetyl-L-glutamate → pmet_r_0761_REV  (mitochondrion)
   Genes: ARG2 [YJL071W] or ARG7 [YMR062C]

10. N-acteylglutamate synthase (reversible) (No1)
   0.00035613 holo_prot_P40360 + pmet_r_0761_REV → acetyl-CoA + L-glutamate  (mitochondrion)
   Genes: ARG2 [YJL071W]

11. ornithine transacetylase (No1)
   L-glutamate + N(2)-acetyl-L-ornithine + 1.58329e-05 holo_prot_Q04728 → N-acetyl-L-glutamate + ornithine  (mitochondrion)
   Genes: ARG7 [YMR062C]

12. L-alanine transaminase (reversible) (No1)
   L-glutamate + pyruvate + 3.215e-05 holo_prot_P52893 → 2-oxoglutarate + L-alanine  (mitochondrion)
   Genes: ALT1 [YLR089C]

13. N-acteylglutamate synthase (reversible) (No2)
   1.3291e-05 holo_prot_Q04728 + pmet_r_0761_REV → acetyl-CoA + L-glutamate  (mitochondrion)
   Genes: ARG7 [YMR062C]

14. N-acteylglutamate synthase (No2)
   0.0012626 holo_prot_Q04728 + pmet_r_0761 → coenzyme A + H+ + N-acetyl-L-glutamate  (mitochondrion)
   Genes: ARG7 [YMR062C]

15. allophanate hydrolase (No1)
   3 H+ + H2O + urea-1-carboxylic acid + 1.068e-05 holo_prot_P32528 → 2 ammonium + 2 carbon dioxide  (cytoplasm)
   Genes: DUR12 [YBR208C]

16. arginase (No1)
   H2O + L-arginine + 0.0010288 holo_prot_P00812 → ornithine + urea  (cytoplasm)
   Genes: CAR1 [YPL111W]

17. ornithine carbamoyltransferase (No1)
   carbamoyl phosphate + ornithine + 3.3875e-06 holo_prot_P05150 → H+ + L-citrulline + phosphate  (cytoplasm)
   Genes: ARG3 [YJL088W]

18. argininosuccinate synthase (No1)
   ATP + L-aspartate + L-citrulline + 1.6101e-05 holo_prot_P22768 → (N(omega)-L-arginino)succinic acid + AMP + diphosphate + H+  (cytoplasm)
   Genes: ARG1 [YOL058W]

19. argininosuccinate lyase (No1)
   (N(omega)-L-arginino)succinic acid + 9.4805e-08 holo_prot_P04076 → fumarate + L-arginine  (cytoplasm)
   Genes: ARG4 [YHR018C]

20. argininosuccinate lyase (reversible) (No1)
   fumarate + L-arginine + 9.4805e-08 holo_prot_P04076 → (N(omega)-L-arginino)succinic acid  (cytoplasm)
   Genes: ARG4 [YHR018C]

21. argininosuccinate synthase (reversible) (No1)
   (N(omega)-L-arginino)succinic acid + AMP + diphosphate + H+ + 1.6101e-05 holo_prot_P22768 → ATP + L-aspartate + L-citrulline  (cytoplasm)
   Genes: ARG1 [YOL058W]

22. aspartate transaminase (No1)
   2-oxoglutarate + L-aspartate + 8.6266e-07 holo_prot_P23542 → L-glutamate + oxaloacetate  (cytoplasm)
   Genes: AAT2 [YLR027C]

23. glutamate dehydrogenase (NAD) (No1)
   H2O + L-glutamate + NAD + 1.1574e-05 holo_prot_P33327 → 2-oxoglutarate + ammonium + H+ + NADH  (cytoplasm)
   Genes: GDH2 [YDL215C]

24. glutamate dehydrogenase (NADP) (arm)
   2-oxoglutarate + ammonium + H+ + NADPH → pmet_r_0471  (cytoplasm)
   Genes: GDH3 [YAL062W] or GDH1 [YOR375C]

25. glutamate dehydrogenase (NADP) (No1)
   5.2087e-06 holo_prot_P39708 + pmet_r_0471 → H2O + L-glutamate + NADP(+)  (cytoplasm)
   Genes: GDH3 [YAL062W]

26. glutamine synthetase (No1)
   ammonium + ATP + L-glutamate + 5.2709e-06 holo_prot_P32288 → ADP + H+ + L-glutamine + phosphate  (cytoplasm)
   Genes: GLN1 [YPR035W]

27. aspartate transaminase (reversible) (No1)
   L-glutamate + oxaloacetate + 4.8393e-07 holo_prot_P23542 → 2-oxoglutarate + L-aspartate  (cytoplasm)
   Genes: AAT2 [YLR027C]

28. L-erythro-4-hydroxyglutamate:2-oxoglutarate aminotransferase (No1)
   2-oxoglutarate + erythro-4-hydroxy-L-glutamic acid + 8.6266e-07 holo_prot_P23542 → 4-hydroxy-2-oxoglutarate + L-glutamate  (cytoplasm)
   Genes: AAT2 [YLR027C]

29. glutamate dehydrogenase (NADP) (No2)
   5.2087e-06 holo_prot_P07262 + pmet_r_0471 → H2O + L-glutamate + NADP(+)  (cytoplasm)
   Genes: GDH1 [YOR375C]

30. urea carboxylase (No1)
   ATP + bicarbonate + urea + 1.3177e-06 holo_prot_P32528 → ADP + H+ + phosphate + urea-1-carboxylic acid  (cytoplasm)
   Genes: DUR12 [YBR208C]

31. aspartate transaminase (No1)
   2-oxoglutarate [peroxisome] + L-aspartate [peroxisome] + 8.6266e-07 holo_prot_P23542 [cytoplasm] → L-glutamate [peroxisome] + oxaloacetate [peroxisome]
   Genes: AAT2 [YLR027C]

32. tyrosine transaminase (No1)
   3-(4-hydroxyphenyl)pyruvate [peroxisome] + L-glutamate [peroxisome] + 4.1459e-07 holo_prot_P23542 [cytoplasm] → 2-oxoglutarate [peroxisome] + L-tyrosine [peroxisome]
   Genes: AAT2 [YLR027C]

33. L-erythro-4-hydroxyglutamate:2-oxoglutarate aminotransferase (No1)
   2-oxoglutarate [peroxisome] + erythro-4-hydroxy-L-glutamic acid [peroxisome] + 8.6266e-07 holo_prot_P23542 [cytoplasm] → 4-hydroxy-2-oxoglutarate [peroxisome] + L-glutamate [peroxisome]
   Genes: AAT2 [YLR027C]

34. aspartate transaminase (reversible) (No1)
   L-glutamate [peroxisome] + oxaloacetate [peroxisome] + 4.8393e-07 holo_prot_P23542 [cytoplasm] → 2-oxoglutarate [peroxisome] + L-aspartate [peroxisome]
   Genes: AAT2 [YLR027C]

Genes: ARG56, ARG8, DUR12, CAR1, ARG4, ARG1, AAT2, AAT1, GDH2, GDH3, GDH1, GLN1, ALT1, ARG2, ARG7, ARG3

Subsystem: Arginine biosynthesis